# A6JA02
Organism: Rattus norvegicus (translated from human by orthology)
Evidence: text mining, prediction, high-throughput screens or automatic expansion of pathway diagrams; not curated as such by hand
Identifier: A6JA02

Text-mined or predicted regulation:
- Fos (Protein c-Fos) regulates transcription of A6JA02 [PAZAR, DoRothEA confidence D; PMID 20139302]
- Transcription factors without a cited paper, each regulates transcription of A6JA02: A0A8I5ZMQ8 [ENCODE-distal, PAZAR, DoRothEA confidence D]; A6IHU9, E2f4, Egr1, Ets1, Hnf4a, Tfap2c, Zfp263 [PAZAR, DoRothEA confidence D]; Batf [ENCODE-distal, ENCODE-proximal]; Chd2, Ebf1, Ep300, Mef2a, Mef2c, Nfkb1, Pax5, Rad21, Smc3, Spi1, Tbp, Tcf12, Wrnip1, Zeb1 [ENCODE-distal]; Nfkb2, Nfya, Nfyb [ReMap, DoRothEA confidence D]